Enzyme classification > EC_1 oxidoreductases > EC_1.10 oxidoreductase acting on diphenol or related substance as donor
Actinidia chinensis, MapMan bin assignment (PLAZA 5.0)

Identifier: 50.1.10
Parent bin: Enzyme classification > EC_1 oxidoreductases

Genes assigned to this bin (54):
Actinidia12068, Actinidia26482, Actinidia01109, Actinidia00974, Actinidia03075, Actinidia33897, Actinidia10281, Actinidia36603, Actinidia15625, Actinidia15427, Actinidia29674, Actinidia32611, Actinidia34049, Actinidia02106, Actinidia12226, Actinidia11857, Actinidia23353, Actinidia10282, Actinidia27449, Actinidia25010, Actinidia28574, Actinidia19670, Actinidia14957, Actinidia36605, Actinidia13571,
Actinidia16222, Actinidia29152, Actinidia07975, Actinidia36614, Actinidia23899, Actinidia29731, Actinidia37962, Actinidia39435, Actinidia40024, Actinidia11267, Actinidia14447, Actinidia01108, Actinidia12069, Actinidia08534, Actinidia26481, Actinidia08312, Actinidia18022, Actinidia15475, Actinidia23198, Actinidia26478, Actinidia38884, Actinidia20545, Actinidia34050, Actinidia14958, Actinidia30058,
Actinidia23197, Actinidia23900, Actinidia34480, Actinidia09719
